Glycine, serine and threonine metabolism in unclassified Prevotella (metagenomic species pangenome msp_1824)
Subsystem of Gut microbiome atlas model msp_1824, a genome-scale metabolic model of unclassified Prevotella (metagenomic species pangenome msp_1824). It holds 24 reactions.
The model file names no subsystems; reactions are grouped by the subsystem or pathway that their identifiers have in BiGG, VMH, KEGG or MetaCyc, so a group may be only a fragment of its pathway.

- ATP + L-Aspartate + H+ <-> ADP + 4-Phospho-L-aspartate in the cytosol. ATP:L-aspartate 4-phosphotransferase (EC 2.7.2.4), no gene assigned.
- NADP + Phosphate + L-Aspartate4-semialdehyde <-> NADPH + 4-Phospho-L-aspartate in the cytosol. L-Aspartate-4-semialdehyde:NADP+ oxidoreductase (phosphorylating) (EC 1.2.1.11), no gene assigned.
- H2O + phosphoserine -> Phosphate + L-Serine + H+ in the cytosol. L-O-Phosphoserine phosphohydrolase (EC 3.1.3.3), no gene assigned.
- L-Serine -> NH3 + Pyruvate in the cytosol. L-serine ammonia-lyase (EC 4.2.1.13, 4.3.1.15, 4.3.1.17, 4.3.1.19), no gene assigned.
- Pyruvate + L-Serine <-> L-Alanine + Hydroxypyruvate in the cytosol. L-Serine:pyruvate aminotransferase (EC 2.6.1.51), no gene assigned.
- Glyoxalate + L-Serine <-> Glycine + Hydroxypyruvate in the cytosol. L-Serine:glyoxylate aminotransferase (EC 2.6.1.45), no gene assigned.
- Glycine + Acetaldehyde -> L-Threonine in the cytosol. L-Threonine acetaldehyde-lyase (EC 4.1.2.5), no gene assigned.
- L-Threonine -> NH3 + 2-Oxobutyrate in the cytosol. L-threonine ammonia-lyase (EC 4.3.1.19), no gene assigned.
- H2O + Glycine + 5-10-Methylenetetrahydrofolate <-> L-Serine + Tetrahydrofolate in the cytosol. 5,10-Methylenetetrahydrofolate:glycine hydroxymethyltransferase (EC 2.1.2.1), no gene assigned.
- L-Serine + Indoleglycerol phosphate -> H2O + L-Tryptophan + Glyceraldehyde3-phosphate in the cytosol. L-Serine hydro-lyase (adding indoleglycerol-phosphate) (EC 4.2.1.20), no gene assigned.
- L-Serine + CDP-diacylglycerol -> CMP + H+ + ps_BS in the cytosol. CDPdiacylglycerol:L-serine 3-O-phosphatidyltransferase (EC 2.7.8.8), no gene assigned.
- Tetrahydrofolate + S-Aminomethyldihydrolipoylprotein <-> NH3 + 5-10-Methylenetetrahydrofolate + Dihydrolipolprotein in the cytosol. S-aminomethyldihydrolipoylprotein:(6S)-tetrahydrofolate (EC 2.1.2.10), no gene assigned.
- NAD + Dihydrolipolprotein <-> NADH + H+ + Lipoylprotein in the cytosol. dihydrolipoylprotein:NAD+ oxidoreductase (EC 1.8.1.4), no gene assigned.
- Glycine + H+ + Lipoylprotein -> CO2 + S-Aminomethyldihydrolipoylprotein in the cytosol. glycine:lipoylprotein oxidoreductase (decarboxylating and (EC 1.4.4.2), no gene assigned.
- NADH + H+ + L-2-Amino-acetoacetate -> NAD + L-Threonine in the cytosol. L-Threonine:NAD+ oxidoreductase (EC 1.1.1.103), no gene assigned.
- NADH + H+ + L-Aspartate4-semialdehyde -> NAD + L-Homoserine in the cytosol. L-Homoserine:NAD+ oxidoreductase (EC 1.1.1.3), no gene assigned.
- ATP + L-Homoserine -> ADP + O-Phospho-L-homoserine in the cytosol. ATP:L-homoserine O-phosphotransferase (EC 2.7.1.39), no gene assigned.
- H2O + O-Phospho-L-homoserine -> Phosphate + H+ + L-Threonine in the cytosol. O-Phospho-L-homoserine phospho-lyase (adding water) (EC 4.2.3.1, 4.2.99.2), no gene assigned.
- NADPH + H+ + L-Aspartate4-semialdehyde -> NADP + L-Homoserine in the cytosol. L-Homoserine:NADP+ oxidoreductase (EC 1.1.1.3), no gene assigned.
- L-Allothreonine -> Glycine + Acetaldehyde in the cytosol. L-Allothreonine acetaldehyde-lyase (EC 4.1.2.5), no gene assigned.
- NADH + H+ + 3-Phosphonooxypyruvate -> NAD + 3-Phosphoglycerate in the cytosol. 3-Phospho-D-glycerate:NAD+ 2-oxidoreductase (EC 1.1.1.95), no gene assigned.
- 2-Oxoglutarate + phosphoserine <-> L-Glutamate + 3-Phosphonooxypyruvate in the cytosol. 3-Phosphoserine:2-oxoglutarate aminotransferase (EC 2.6.1.52), no gene assigned.
- L-Glutamate + L-Aspartate4-semialdehyde <-> 2-Oxoglutarate + L-2,4-Diaminobutyrate in the cytosol. L-2,4-diaminobutyrate:2-oxoglutarate 4-aminotransferase (EC 2.6.1.76), no gene assigned.
- H+ + L-2,4-Diaminobutyrate -> CO2 + 1,3-Propanediamine in the cytosol. L-2,4-diaminobutanoate carboxy-lyase (EC 4.1.1.86), no gene assigned.